Organism: Helianthus annuus
Source: SunflowerCyc enzyme list, placed on PMN pathways by enzyme name (computationally predicted pathway/genome database)

Reaction steps:
1. a (2R,3S,4S)-leucoanthocyanidin + 2-oxoglutarate + dioxygen => a (4S)- 2,3-dehydroflavan-3,4-diol + succinate + CO2 + H2O (EC 1.14.20.4)
   enzyme: anthocyanidin synthase, encoded by HanXRQChr10g0302111, HanXRQChr04g0095471, HanXRQChr04g0095451, HanXRQChr17g0538911, HanXRQChr15g0496311, HanXRQChr15g0496301, HanXRQChr11g0330581
2. a (4S)- 2,3-dehydroflavan-3,4-diol + H+ => an anthocyanidin with a 3-hydroxy group + H2O (spontaneous)
3. UDP-α-D-glucose + an anthocyanidin with a 3-hydroxy group => an anthocyanidin-3-O-β-D-glucoside + UDP + H+ (EC 2.4.1.115)
   enzyme: anthocyanidin 3-O-glucosyltransferase, encoded by HanXRQChr07g0194391, HanXRQChr07g0193591, HanXRQChr07g0203941, HanXRQChr07g0203911, HanXRQChr07g0193561, HanXRQChr07g0193601, HanXRQChr07g0194381, HanXRQChr07g0203901, HanXRQChr07g0193571, HanXRQChr09g0242191, HanXRQChr09g0242171, HanXRQChr09g0242161, HanXRQChr09g0242181, HanXRQChr09g0242111, HanXRQChr05g0140061, HanXRQChr05g0153211, HanXRQChr05g0148531, HanXRQChr05g0131331, HanXRQChr05g0140071, HanXRQChr12g0382091, HanXRQChr17g0563651, HanXRQChr17g0563661, HanXRQChr03g0078221, HanXRQChr03g0091871, HanXRQChr03g0091921, HanXRQChr10g0279621

Genes (33): HanXRQChr10g0302111, HanXRQChr04g0095471, HanXRQChr04g0095451, HanXRQChr17g0538911, HanXRQChr15g0496311, HanXRQChr15g0496301, HanXRQChr11g0330581, HanXRQChr07g0194391, HanXRQChr07g0193591, HanXRQChr07g0203941, HanXRQChr07g0203911, HanXRQChr07g0193561, HanXRQChr07g0193601, HanXRQChr07g0194381, HanXRQChr07g0203901, HanXRQChr07g0193571, HanXRQChr09g0242191, HanXRQChr09g0242171, HanXRQChr09g0242161, HanXRQChr09g0242181, HanXRQChr09g0242111, HanXRQChr05g0140061, HanXRQChr05g0153211, HanXRQChr05g0148531, HanXRQChr05g0131331, HanXRQChr05g0140071, HanXRQChr12g0382091, HanXRQChr17g0563651, HanXRQChr17g0563661, HanXRQChr03g0078221, HanXRQChr03g0091871, HanXRQChr03g0091921, HanXRQChr10g0279621

This is the pathway anthocyanin biosynthesis

Identifier: PWY-5125
Synonyms: cyanidin 3-O-glucoside biosynthesis
Pathway class: Anthocyanin Biosynthesis
Linked pathways: leucopelargonidin and leucocyanidin biosynthesis; (2R,3S,4S)-leucopelargonidin -> leucopelargonidin and leucocyanidin biosynthesis; (2R,3S,4S)-leucocyanidin -> leucopelargonidin and leucocyanidin biosynthesis
Evidence in the reference record: experimental
References: PMID 11130659, 14561507, 16084717, 15282635, 12828368, 11960739, 11820759, 14552794, 16106293, 11796114, 16494872, 10074715, 11316805, 12240335, 15647808, 15807784, 8819318, 11743081, 3970546, 16464150, 15882656, 12586894, 10938372, 14675436, 11117881, 12789508, 15860424

Summary (from the reference record of this pathway):
General background: Anthocyanins are water-soluble, secondary plant products that constitute a major subgroup (about 15 to 20%) of flavonoids. Almost all vascular plants possess basic anthocyanins such as pelargonidin-3-O-glucoside and cyaniding-3-O-glucoside (this pathway) responsible for the red to magenta coloration of flowers and fruits and delphinidin-3-O-glucoside (anthocyanin biosynthesis (delphinidin 3-O-glucoside)) introducing blue tones to the floral organs of plants [PMID 11130659]. Anthocyanins play important roles as pigments of flowers and fruits in numerous plants across the plant kingdom to attract insects for pollination and act as protectants against UV-B irradiation [PMID 14561507]. They also exhibit anti-oxidant activities and therefore may serve as potential anticancer [PMID 16084717] and anti-arteriosclerosis compounds in human health [PMID 15282635] [PMID 12828368] [PMID 11960739]. Anthocyanines constitute biological active metabolites that also modulate inter-species relationships being intimately connected with the co-existence of plants with, e.g. insects, mammals, and birds [PMID 11820759]. About the pathway: Enzymes: The crucial step in this pathway is the oxidation of leucoanthocyanidins to generate respective cyanidins. Despite of intensive research over the last years (e.g. [PMID 14552794] [PMID 16106293]) this enzymatic step is still not completely understood and requires further study. Anthocyanidin synthase (ANS), a 2-oxoglutarate iron-dependent oxygenase, catalyzes the penultimate step in the biosynthesis of the anthocyanin class of flavonoids [PMID 11796114]. Anthocyanidin synthase catalyzes the in vitro conversion of leucoanthocyanidins to dihydroflavonol and flavonol intermediates (cis- and trans-isoforms) and to a minor degree anthocyanidins. In addition, (+)-catechin was found to be accepted by the ANS forming a 4,4-dimer of the oxidized (+)-catechin [PMID 16494872]. The formation of colored anthocyanidins such as pelargonidin and cyanidin from colorless leucoanthocyanidins (leucopelargonidin, leucocyanidin) was detected by the ANS-catalyzed reaction in the presence of ferrous ion, 2-oxoglutarate and ascorbate, being followed by acidification with HCI [PMID 10074715]. It has been shown that recombinant ANSs from several model plant species, snapdragon, petunia, torenia, and maize, catalyze the formation of anthocyanidins in vitro through a 2-oxoglutarate-dependent oxidation of corresponding leucoanthocyanidins [PMID 11316805]. Assuming that the site of initial oxidation is the same for anthocyanidin and dihydroflavonol formation, evidence is presented for initial oxidation at the C-3 position of the flavonoid C-ring and for two bifurcating steps during catalysis by anthocyanidin synthase [PMID 12240335]. It is assumed that the anthocyanidin synthase proceeds via stereospecific hydroxylation at the C-3 atom of the leucocyanidins which furthermore spontaneously dehydrate and finally form stable isomers, i.e. anthocyanidin pseudobase (3-flaven-2,3-diol). The other enzyme of the pathway, UDPG: flavonoid 3-O-glucosyltransferase (3-UGT) is considered as a final enzyme necessary for producing the earliest stable anthocyanin molecules in plant cells. Glucosylation is one of the most prominent modifications of compounds involved in plant secondary metabolism and often represents final steps within a pathway [PMID 15647808]. Flavonoid 3-O-glucosyltransferases catalyzing red to magenta colored anthocyanins have been identified in many plant genera such as Arabidopsis [PMID 15807784] and Gentiana [PMID 8819318]. Regulation: The flavonoid biosynthetic pathway belongs to one of the most intensely studied areas of plant secondary metabolism [PMID 11743081] and provides probably the best-investigated regulatory system in plants [PMID 15860424]. It has long been suggested that enzymes involved in the phenylpropanoid and flavonoid pathweay form multienzyme complexes that channel substrates towards required metabolic routes and entail a complex regulation [PMID 3970546]. Anthocyanin and proanthocyanin biosynthesis is basically regulated by transcription factors with MYB or helix-loop-helix (HLH) domains and a WD40 protein. Those proteins are able to mutually interact in response to the demand of the plant resulting in the activation of corresponding structural pigmentation genes [PMID 16464150] [PMID 15882656] [PMID 12586894]. Little is known so far what regulates the regulators, but light and plant hormones have been established to be central to the expression of anthocyanin biosynthetic genes [PMID 16464150]. Transport: Anthocyanins are known to be accumulated in vacuoles where the acidic environment finally causes the alteration from colorless to colored pigments. A growing body of evidence specifies that flavonoid synthesis takes place in the cytoplasm indicating that a transport step is involved in the overall biosynthesis scheme [PMID 16464150]. Genes encoding glutathione S-transferases (GST's) linked to the sequestration of anthocyanins into the tonoplast have been found in Petunia (AN9) [PMID 10938372], carnation [PMID 12789508] and Arabidopsis (TT19) [PMID 14675436]. Besides transporters that bind to certain anthocyanins and carry them to the vacuole special intravacuolar bodies, i.e. anthocyanic vacuolar inclusions (AVIs) have been found to be involved in the transport and/or accumulation of anthocyanins. They appear to serve as anthocyanin traps concentrating the pigments (preferentially anthocyanidin 3,5-diglycosides) to a proteinaceous matrix [PMID 11117881].
